A KEGG organism pathway
Organism: Capnocytophaga cynodegmi (Prokaryotes > Bacteria > Bacteroidota > Capnocytophaga)
Projected from a reference pathway through KEGG orthologs, so not all of it need apply to this organism.
Only part of this genome's gene assignments is listed here.

[Interactions and regulation (reference wiring, genes placed by orthology)]
  Orthophosphate is linked to CGC48_07695 [phoR] (relation type not given).

[Genes]
  CGC48_09095: cytochrome C oxidase subunit III [K00406]
  CGC48_09090: CcoQ/FixQ family Cbb3-type cytochrome c oxidase assembly chaperone [K00407]
  CGC48_10775: cytochrome ubiquinol oxidase subunit I [K00425; EC 7.1.1.7]
  cydB (CGC48_10780): cytochrome d ubiquinol oxidase subunit II [K00426; EC 7.1.1.7]
  CGC48_05655: alkaline phosphatase [K01077; EC 3.1.3.1]
  CGC48_08050: glutamine synthetase [K01915; EC 6.3.1.2]
  CGC48_05695: sugar transporter [K01991]
  rpoN (CGC48_07670): RNA polymerase sigma-54 factor [K03092]
  CGC48_07695: two-component sensor histidine kinase [K07636; EC 2.7.13.3]
  CGC48_07940: peptidase M15 [K08641; EC 3.4.13.22]
  CGC48_04140: transporter [K12340]
  CGC48_09085: cytochrome C oxidase Cbb3 [K15862; EC 7.1.1.9]
  CGC48_00010: protein-tyrosine-phosphatase [K25307; EC 3.1.3.48]

The pathway described above: Two-component system - Capnocytophaga cynodegmi
KEGG pathway ccyn02020
Class: Environmental Information Processing > Signal transduction
